# map04900 - Ascochyta rabiei
KEGG pathway arab04900
Organism: Ascochyta rabiei (Eukaryotes > Fungi > Ascomycetes > Dothideomycetes)
Projected from a reference pathway through KEGG orthologs, so not all of it need apply to this organism.

Genes:
- EKO05_0001152: Sterol esterase [K01052; EC 3.1.1.13]
- EKO05_0003769: Acylglycerol lipase [K01054; EC 3.1.1.23]
- EKO05_0004540: Acylglycerol lipase [K01054; EC 3.1.1.23]
- EKO05_0009965: GTP cyclohydrolase I [K01495; EC 3.5.4.16]
- EKO05_0007650: uncharacterized protein [K01593; EC 4.1.1.28, 4.1.1.105]
- EKO05_0002993: uncharacterized protein [K03083; EC 2.7.11.26]
- EKO05_0001958: Heat shock protein ssb1 [K03283]
- EKO05_0005666: Hsp70 chaperone [K03283]
- EKO05_0004315: Hsp90 chaperone hsp82 [K04079]
- EKO05_0000446: Mitogen-activated protein kinase [K04371; EC 2.7.11.24]
- EKO05_0005308: G protein subunit beta [K04536]
- EKO05_0000793: Guanine nucleotide-binding protein alpha-2 subunit [K04630]
- EKO05_0005290: guanine nucleotide-binding protein subunit alpha [K04630]
- EKO05_0005888: uncharacterized protein [K04630]
- EKO05_0002495: Histone deacetylase [K06067; EC 3.5.1.98]
- EKO05_0004814: Non-specific serine/threonine protein kinase [K07203; EC 2.7.11.1]
- EKO05_0001461: Tubulin beta chain (Beta tubulin) [K07375]
- EKO05_0009426: mediator complex subunit [K15156]
